Pathway: Cornified envelope formation - Pleuronectes platessa (European plaice)
KEGG pathway pplt04382
Organism: Pleuronectes platessa (European plaice) (Eukaryotes > Animals > Fishes > other Teleostei)
The steps and any description are KEGG's general ones. This genome's genes are matched to them by orthology.
Class: Organismal Systems > Development and regeneration

Interactions and regulation (reference wiring, genes placed by orthology):
* Key: -> activation, -| inhibition, => induced expression, =| repressed expression, --- binding, -+- dissociation, ..> indirect effect, -/- lost interaction, ... state change.
* Ultra-long-chain omega-hydroxy fatty acid --- the complex of krt8 group (krt8, 128424789 [KRT2], 128431143 [KRT2], 128441737 [KRT2], 128441738 [KRT2], si:dkey-222n6.2, 128454813 [KRT2], si:dkey-222f2.1, 128458575 [KRT2]) + dsg2.1/128453989 [DSG2]

Genes:
* sptlc1 (128424994): serine palmitoyltransferase 1 [K00654; EC 2.3.1.50]
* 128450449: serine palmitoyltransferase 2 [K00654; EC 2.3.1.50]
* sptlc3 (128453753): serine palmitoyltransferase 3 [K00654; EC 2.3.1.50]
* sptlc2b (128459931): serine palmitoyltransferase 2b [K00654; EC 2.3.1.50]
* ugcg (128424581): ceramide glucosyltransferase [K00720; EC 2.4.1.80]
* gba1 (128449338): lysosomal acid glucosylceramidase [K01201; EC 3.2.1.45]
* furina (128429062): furin (paired basic amino acid cleaving enzyme) a [K01349; EC 3.4.21.75]
* furinb (128445061): LOW QUALITY PROTEIN: furin (paired basic amino acid cleaving enzyme) b [K01349; EC 3.4.21.75]
* capn1 (128430131): LOW QUALITY PROTEIN: calpain-1 catalytic subunit [K01367; EC 3.4.22.52]
* 128437467: calpain-1 catalytic subunit [K01367; EC 3.4.22.52]
* 128450816: calpain-1 catalytic subunit [K01367; EC 3.4.22.52]
* 128450817: calpain-1 catalytic subunit isoform X1 [K01367; EC 3.4.22.52]
* 128453897: calpain-1 catalytic subunit isoform X1 [K01367; EC 3.4.22.52]
* 128457370: calpain-1 catalytic subunit [K01367; EC 3.4.22.52]
* blmh (128440684): bleomycin hydrolase [K01372; EC 3.4.22.40]
* padi2 (128448845): protein-arginine deiminase type-2 isoform X1 [K01481; EC 3.5.3.15]
* hal (128444985): histidine ammonia-lyase isoform X1 [K01745; EC 4.3.1.3]
* ppp2r1bb (128439877): serine/threonine-protein phosphatase 2A regulatory subunit A [K03456]
* ppp2r2ab (128425034): serine/threonine-protein phosphatase 2A regulatory subunit B [K04354]
* ppp2r2ca (128436990): serine/threonine-protein phosphatase 2A regulatory subunit B [K04354]
* ppp2r2aa (128438108): serine/threonine-protein phosphatase 2A regulatory subunit B [K04354]
* 128445718: serine/threonine-protein phosphatase 2A regulatory subunit B [K04354]
* 128446306: serine/threonine-protein phosphatase 2A regulatory subunit B [K04354]
* ppp2r2d (128453576): serine/threonine-protein phosphatase 2A regulatory subunit B [K04354]
* 128438377: serine/threonine-protein phosphatase 2A catalytic subunit beta isoform [K04382; EC 3.1.3.16]
* 128445799: serine/threonine-protein phosphatase 2A catalytic subunit alpha isoform [K04382; EC 3.1.3.16]
* ppp2cab (128457215): serine/threonine-protein phosphatase 2A catalytic subunit alpha isoform [K04382; EC 3.1.3.16]
* kdsr (128454078): 3-ketodihydrosphingosine reductase [K04708; EC 1.1.1.102]
* 128448525: protein-glutamine gamma-glutamyltransferase K [K05619; EC 2.3.2.13]
* tgm1l1 (128454855): protein-glutamine gamma-glutamyltransferase K [K05619; EC 2.3.2.13]
* 128442899: protein-glutamine gamma-glutamyltransferase 5 [K05622; EC 2.3.2.13]
* 128449387: protein-glutamine gamma-glutamyltransferase E isoform X1 [K05622; EC 2.3.2.13]
* 128449404: protein-glutamine gamma-glutamyltransferase E isoform X1 [K05622; EC 2.3.2.13]
* 128449481: protein-glutamine gamma-glutamyltransferase 2 [K05622; EC 2.3.2.13]
* 128449489: protein-glutamine gamma-glutamyltransferase E isoform X1 [K05622; EC 2.3.2.13]
* tgm5l (128460496): transglutaminase 5, like [K05622; EC 2.3.2.13]
* abca12 (128455595): ATP-binding cassette, subfamily A (ABC1), member 12 [K05646]
* cldn23.1 (128425109): claudin 23a [K06087]
* cldn10a (128430812): claudin-10a [K06087]
* 128431302: putative claudin-24 [K06087]
* 128439883: claudin-4 [K06087]
* 128440176: claudin-17 [K06087]
* 128440627: claudin-3 [K06087]
* cldn8.1 (128440643): claudin-8 [K06087]
* 128448134: putative claudin-24 [K06087]
* 128448473: claudin-18 [K06087]
* cldn12 (128449393): claudin-12 [K06087]
* cldn23l (128451207): claudin-23 [K06087]
* 128455974: claudin-10 isoform X1 [K06087]
* 128457529: claudin-7-B [K06087]
* si:ch73-61d6.3 (128448537): occludin [K06088]
* col4a5 (128430251): collagen type IV alpha [K06237]
* col4a6 (128430567): collagen type IV alpha [K06237]
* col4a4 (128439759): collagen type IV alpha [K06237]
* col4a3 (128440326): collagen type IV alpha [K06237]
* 128454370: collagen type IV alpha [K06237]
* col4a2 (128455810): collagen type IV alpha [K06237]
* col4a1 (128455811): collagen type IV alpha [K06237]
* lama5 (128441826): laminin, alpha 3/5 [K06240]
* 128454079: laminin, alpha 3/5 [K06240]
* 128452262: laminin, beta 3 [K06244]
* lamc2 (128454930): laminin, gamma 2 [K06246]
* itga6a (128455437): integrin alpha-6 isoform X1 [K06485]
* itgb4 (128426585): integrin beta 4 [K06525]
* dsg2.1 (128447705): desmoglein 2 [K07597]
* 128453989: desmoglein 2 [K07597]
* 128433074: collagen type XVII alpha [K07603]
* col17a1b (128453161): collagen type XVII alpha [K07603]
* krt18a.1 (128442267): keratin, type I cytoskeletal 18 [K07604]
* 128424789: type II keratin, basic [K07605]
* 128431143: type II keratin, basic [K07605]
* 128441737: type II keratin, basic [K07605]
* 128441738: type II keratin, basic [K07605]
* krt8 (128442201): type II keratin, basic [K07605]
* si:dkey-222n6.2 (128442763): type II keratin, basic [K07605]
* 128454813: type II keratin, basic [K07605]
* si:dkey-222f2.1 (128455083): type II keratin, basic [K07605]
* 128458575: type II keratin, basic [K07605]
* st14a (128440775): ST14 transmembrane serine protease matriptase a [K08670; EC 3.4.21.109]
* 128442481: suppressor of tumorigenicity 14 protein homolog [K08670; EC 3.4.21.109]
* st14 (128449059): suppressor of tumorigenicity 14 protein homolog [K08670; EC 3.4.21.109]
* slc27a4 (128424597): solute carrier family 27 (fatty acid transporter), member 1/4 [K08745; EC 6.2.1.-]
* 128437322: solute carrier family 27 (fatty acid transporter), member 1/4 [K08745; EC 6.2.1.-]
* slc27a1a (128458421): solute carrier family 27 (fatty acid transporter), member 1/4 [K08745; EC 6.2.1.-]
* jupa (128436893): junction plakoglobin [K10056]
* jupb (128459312): junction plakoglobin [K10056]
* elovl1b (128448582): elongation of very long chain fatty acids protein 1b [K10247; EC 2.3.1.199]
* elovl1a (128455127): elongation of very long chain fatty acids protein 1a [K10247; EC 2.3.1.199]
* elovl8b (128447843): ELOVL fatty acid elongase 8b isoform X1 [K10249; EC 2.3.1.199]
* elovl4a (128449478): elongation of very long chain fatty acids protein 4a [K10249; EC 2.3.1.199]
* elovl8a (128455244): ELOVL fatty acid elongase 8a [K10249; EC 2.3.1.199]
* 128460136: elongation of very long chain fatty acids protein 4 [K10249; EC 2.3.1.199]
* 128453987: desmoplakin [K10381]
* dst (128453175): dystonin [K10382]
* evpla (128435179): envoplakin [K10383]
* 128458700: envoplakin [K10383]
* ppl (128458304): periplakin [K10386]
* 128455598: plakophilin-1 [K10387]
* 128448984: plectin [K10388]
* pleca (128462221): plectin [K10388]
* ppp2r3a (128451294): serine/threonine-protein phosphatase 2A regulatory subunit B'' [K11583]
* ppp2r3c (128451399): serine/threonine-protein phosphatase 2A regulatory subunit B'' [K11583]
* ppp2r3b (128455420): serine/threonine-protein phosphatase 2A regulatory subunit B'' [K11583]
* ppp2r5b (128430506): serine/threonine-protein phosphatase 2A regulatory subunit B' [K11584]
* ppp2r5ca (128450486): serine/threonine-protein phosphatase 2A regulatory subunit B' [K11584]
* ppp2r5eb (128450898): serine/threonine-protein phosphatase 2A regulatory subunit B' [K11584]
* 128453268: serine/threonine-protein phosphatase 2A regulatory subunit B' [K11584]
* ppp2r5a (128459782): serine/threonine-protein phosphatase 2A regulatory subunit B' [K11584]
* ppp2r5cb (128460106): serine/threonine-protein phosphatase 2A regulatory subunit B' [K11584]
* pkp2 (128428647): plakophilin 2 [K12642]
* abhd5a (128448997): 1-acylglycerol-3-phosphate O-acyltransferase ABHD5 [K13699; EC 2.3.1.51]
* 128461888: 1-acylglycerol-3-phosphate O-acyltransferase ABHD5 [K13699; EC 2.3.1.51]
* col7a1 (128454818): collagen type VII alpha [K16628]
* gba2 (128430003): non-lysosomal glucosylceramidase [K17108; EC 3.2.1.45]
* s100a10a (128462134): protein S100-A10 [K17274]
* 128460421: hydroperoxide isomerase ALOXE3 [K18684; EC 4.2.1.152, 5.4.4.7]
* 128460423: hydroperoxide isomerase ALOXE3 [K18684; EC 4.2.1.152, 5.4.4.7]
* 128460424: hydroperoxide isomerase ALOXE3 isoform X1 [K18684; EC 4.2.1.152, 5.4.4.7]
* 128460425: hydroperoxide isomerase ALOXE3 [K18684; EC 4.2.1.152, 5.4.4.7]
* 128460426: hydroperoxide isomerase ALOXE3 isoform X1 [K18684; EC 4.2.1.152, 5.4.4.7]
* 128460427: LOW QUALITY PROTEIN: polyunsaturated fatty acid lipoxygenase ALOX15B-like [K18684; EC 4.2.1.152, 5.4.4.7]
* 128429984: protein S100-A2 [K23759]
* s100a11 (128461847): protein S100-A11/13 [K23765]
* si:ch211-105c13.3 (128449375): protein S100-A16 [K23768]
* s100u (128461633): protein S100-A16 [K23768]
* cers3a (128442043): ceramide synthase 2 isoform X1 [K24622; EC 2.3.1.297, 2.3.1.298]
* 128444596: ceramide synthase 2 [K24622; EC 2.3.1.297, 2.3.1.298]
* 128442598: kazrin [K28344]
* kaznb (128449627): kazrin [K28344]
* 128442514: plakophilin 3 [K28841]
* pkp3a (128444431): plakophilin 3 [K28841]
